One subsystem of Path2Models BMID000000142422, a genome-scale metabolic model of Brucella suis biovar 1 (strain 1330): 22 reactions and 14 genes.
The model assigns no subsystems; reactions are grouped by the KEGG pathway of their KEGG reaction, so a group may be only a fragment of its pathway. Arrows are two-way because the pipeline did not curate directions.

reaction | equation | compartment | EC | gene rule | PMID
(S)-3-Hydroxybutanoyl-CoA hydro-lyase | H2O + crotonoyl-CoA(4-) <=> (S)-3-hydroxybutanoyl-CoA(4-) | intracellular | 4.2.1.-, 4.2.1.116, 4.2.1.17, 4.2.1.55 | BS1330_I2178 or BS1330_II0786 | -
(S)-3-Hydroxybutanoyl-CoA:NAD+ oxidoreductase | H(+) + NADH(2-) + acetoacetyl-CoA(4-) <=> (S)-3-hydroxybutanoyl-CoA(4-) + NAD(+) | intracellular | 1.1.1.157, 1.1.1.211, 1.1.1.35 | BS1330_II0786 or BS1330_I1963 or BS1330_II0220 or BS1330_II1078 | -
(S)-3-Hydroxybutanoyl-CoA 3-epimerase | (R)-3-hydroxybutanoyl-CoA(4-) <=> (S)-3-hydroxybutanoyl-CoA(4-) | intracellular | 5.1.2.3 | BS1330_II0786 | -
(S)-hydroxyhexanoyl-CoA:NAD+ oxidoreductase | H(+) + NADH(2-) + 3-oxohexanoyl-CoA <=> (S)-3-hydroxyhexanoyl-CoA + NAD(+) | intracellular | 1.1.1.211, 1.1.1.35 | BS1330_II0786 | -
(S)-Hydroxyhexanoyl-CoA hydro-lyase | H2O + trans-hex-2-enoyl-CoA <=> (S)-3-hydroxyhexanoyl-CoA | intracellular | 4.2.1.-, 4.2.1.17, 4.2.1.74 | BS1330_I2178 or BS1330_II0786 | -
(S)-hydroxyoctanoyl-CoA:NAD+ oxidoreductase | H(+) + NADH(2-) + 3-oxooctanoyl-CoA <=> (S)-3-hydroxyoctanoyl-CoA + NAD(+) | intracellular | 1.1.1.211, 1.1.1.35 | BS1330_II0786 | -
(S)-Hydroxyoctanoyl-CoA hydro-lyase | H2O + trans-oct-2-enoyl-CoA <=> (S)-3-hydroxyoctanoyl-CoA | intracellular | 4.2.1.17, 4.2.1.74 | BS1330_I2178 or BS1330_II0786 | -
(S)-hydroxydecanoyl-CoA:NAD+ oxidoreductase | H(+) + NADH(2-) + 3-oxodecanoyl-CoA <=> (S)-3-hydroxydecanoyl-CoA + NAD(+) | intracellular | 1.1.1.211, 1.1.1.35 | BS1330_II0786 | -
(S)-Hydroxydecanoyl-CoA hydro-lyase | H2O + trans-dec-2-enoyl-CoA <=> (S)-3-hydroxydecanoyl-CoA | intracellular | 4.2.1.17, 4.2.1.74 | BS1330_I2178 or BS1330_II0786 | -
(S)-3-hydroxydodecanoyl-CoA:NAD+ oxidoreductase | H(+) + NADH(2-) + 3-oxolauroyl-CoA <=> (S)-3-hydroxylauroyl-CoA + NAD(+) | intracellular | 1.1.1.211, 1.1.1.35 | BS1330_II0786 | -
(S)-3-Hydroxydodecanoyl-CoA hydro-lyase | H2O + trans-dodec-2-enoyl-CoA(4-) <=> (S)-3-hydroxylauroyl-CoA | intracellular | 4.2.1.17, 4.2.1.74 | BS1330_I2178 or BS1330_II0786 | -
primary_alcohol:NAD+ oxidoreductase | H(+) + NADH(2-) + aldehyde <=> NAD(+) + a primary alcohol | intracellular | 1.1.1.1, 1.1.1.71 | BS1330_I0203 or BS1330_I1057 | -
(S)-3-Hydroxytetradecanoyl-CoA:NAD+ oxidoreductase | H(+) + NADH(2-) + 3-oxotetradecanoyl-CoA <=> (S)-3-hydroxytetradecanoyl-CoA + NAD(+) | intracellular | 1.1.1.211, 1.1.1.35 | BS1330_II0786 | -
(S)-3-Hydroxytetradecanoyl-CoA hydro-lyase | H2O + trans-tetradec-2-enoyl-CoA <=> (S)-3-hydroxytetradecanoyl-CoA | intracellular | 4.2.1.17, 4.2.1.74 | BS1330_I2178 or BS1330_II0786 | -
Aldehyde:NAD+ oxidoreductase | H2O + aldehyde + NAD(+) <=> 2 H(+) + NADH(2-) + fatty acid anion | intracellular | 1.2.1.3, 1.2.1.5 | BS1330_I0210 or BS1330_II0900 | -
(S)-3-Hydroxyhexadecanoyl-CoA:NAD+ oxidoreductase | H(+) + NADH(2-) + 3-oxopalmitoyl-CoA(4-) <=> NAD(+) + (S)-3-hydroxypalmitoyl-CoA | intracellular | 1.1.1.211, 1.1.1.35 | BS1330_II0786 | -
(S)-3-Hydroxyhexadecanoyl-CoA hydro-lyase | H2O + (E)-hexadec-2-enoyl-CoA <=> (S)-3-hydroxypalmitoyl-CoA | intracellular | 4.2.1.17, 4.2.1.74 | BS1330_I2178 or BS1330_II0786 | -
cis,cis-3,6-Dodecadienoyl-CoA delta3-cis-delta2-trans-isomerase | trans,cis-Lauro-2,6-dienoyl-CoA <=> cis,cis-3,6-Dodecadienoyl-CoA | intracellular | 5.3.3.8 | BS1330_II0786 | -
butanoyl-CoA:acetyl-CoA C-butanoyltransferase | CoA + 3-oxohexanoyl-CoA <=> acetyl-CoA(4-) + butanoyl-CoA | intracellular | 2.3.1.155, 2.3.1.16, 2.3.1.9 | BS1330_I1766 or BS1330_II0445 or BS1330_II0787 | -
Acetyl-CoA:acetyl-CoA C-acetyltransferase | CoA + acetoacetyl-CoA(4-) <=> 2 acetyl-CoA(4-) | intracellular | 2.3.1.16, 2.3.1.9 | BS1330_I1766 or BS1330_II0445 or BS1330_II0787 | -
Glutaryl-CoA:(acceptor) 2,3-oxidoreductase (decarboxylating) | H(+) + CO(2) + crotonoyl-CoA(4-) + FADH2 <=> 2 H(+) + glutaryl-CoA(5-) + FAD | intracellular | 1.3.8.6, 1.3.99.7 | BS1330_I1081 | -
Palmitate:CoA ligase (AMP-forming) | diphosphate(3-) + AMP + palmitoyl-CoA <=> palmitate + CoA + ATP | intracellular | 6.2.1.12, 6.2.1.3 | BS1330_I0290 | -

Genes: BS1330_II0786, BS1330_I1963, BS1330_II0220, BS1330_II1078, BS1330_I2178, BS1330_I1766, BS1330_II0445, BS1330_II0787, BS1330_I0203, BS1330_I1057, BS1330_I1081, BS1330_I0210, BS1330_II0900, BS1330_I0290

Subsystem: Fatty acid degradation